Glycerol degradation via glycerol kinase pathway in Glycine soja

Class: Polyol metabolism. Proteins placed by automatic annotation (unreviewed entries).

Sub-pathway: sn-glycerol 3-phosphate from glycerol
Step 1 of 1: glycerol kinase (EC 2.7.1.30). Genes: D0Y65_016721 (A0A445JRN8)
  glycerol + ATP = sn-glycerol 3-phosphate + ADP + H(+) [RHEA:21644]
